Pathway: Chlorocyclohexane and chlorobenzene degradation - Mycetocola spongiae
KEGG pathway mspo00361
Organism: Mycetocola spongiae (Prokaryotes > Bacteria > Actinomycetota > Mycetocola)
The steps and any description are KEGG's general ones. This genome's genes are matched to them by orthology.
Class: Metabolism > Xenobiotics biodegradation and metabolism

Reactions:
Chloroacetic acid => Glycolate. Chloroacetic acid + H2O <=> Glycolate + Hydrochloric acid (R05287, EC 3.8.1.3). Catalysed by haloacetate dehalogenase: KXZ72_08740.
4-Chlorocatechol => 5-Chloro-2-hydroxymuconic semialdehyde. 4-Chlorocatechol + Oxygen <=> 5-Chloro-2-hydroxymuconic semialdehyde (R05406, EC 1.13.11.2). Catalysed by catechol 2,3-dioxygenase: KXZ72_07830.
